Organism: Sulfurimonas marina. Proteins placed by automatic annotation (unreviewed entries).

Sub-pathway: propanoate from L-threonine
Step 1 of 4: L-serine ammonia-lyase (EC 4.3.1.17). Genes: FJR03_06180 (A0A7M1AVA1)
  L-serine = pyruvate + NH4(+) [RHEA:19169]

Pathway: L-threonine degradation via propanoate pathway (amino-acid degradation) in Sulfurimonas marina.
